MET receptor recycling

Organism: Mus musculus
Source: Reactome R-MMU-8875656

Inferred computationally, by protein orthology, from the curated human pathway; names of forms and residue numbers follow that pathway's proteins.

Evidence (PubMed): 21664574, 11420688, 18779368, 11894096, 11741535

Parent pathway: Signaling by MET

Steps in order:

Step 1: GGA3 associates with activated MET receptor
Reaction: ARF6:GTP [recycling endosome membrane] + HGF:p-4Y-MET:p-5Y-GAB1, HGF:p-4Y-MET:GRB2-1:p-5Y-GAB1:CRK,CRKL [plasma membrane] + GGA3 [early endosome membrane] -> HGF:p-4Y-MET:p-5Y-GAB1, HGF:p-4Y-MET:GRB2-1:p-5Y-GAB1:CRK,CRKL:GGA3:ARF6:GTP [recycling endosome membrane]
Where:
  ARF6:GTP = complex of GTP, ARF6
  HGF:p-4Y-MET:p-5Y-GAB1, HGF:p-4Y-MET:GRB2-1:p-5Y-GAB1:CRK,CRKL = complex of CRK, CRKL, HGF:p-4Y-MET:p-5Y-GAB1, HGF:p-4Y-MET:GRB2-1:p-5Y-GAB1
  CRK, CRKL = any of Crkl, CRK
  HGF:p-4Y-MET:p-5Y-GAB1, HGF:p-4Y-MET:GRB2-1:p-5Y-GAB1 = any of HGF:p-4Y-MET dimer:GRB2-1:p-5Y-GAB1, HGF:p-4Y-MET dimer:p-5Y-GAB1
  HGF:p-4Y-MET dimer:GRB2-1:p-5Y-GAB1 = complex of HGF:p-Y1234,Y1235,Y1349,Y1356-MET dimer, GRB2-1, phospho-Gab1 {O4'-phospho-L-tyrosine at 627, O4'-phospho-L-tyrosine at 659, O4'-phospho-L-tyrosine at 447, O4'-phospho-L-tyrosine at 472, O4'-phospho-L-tyrosine at 589}
  HGF:p-Y1234,Y1235,Y1349,Y1356-MET dimer = complex of 2 HGF dimer:p-Y1234,Y1235,Y1349,Y1356-MET
  HGF dimer:p-Y1234,Y1235,Y1349,Y1356-MET = complex of HGF dimer, p-Y1234,Y1235,Y1349,Y1356-MET (Met)
  HGF dimer = complex of HGF(495-728), HGF(32-494)
  p-Y1234,Y1235,Y1349,Y1356-MET (Met): with O4'-phospho-L-tyrosine at 1234, O4'-phospho-L-tyrosine at 1235, O4'-phospho-L-tyrosine at 1349, O4'-phospho-L-tyrosine at 1356
  HGF:p-4Y-MET dimer:p-5Y-GAB1 = complex of HGF:p-Y1234,Y1235,Y1349,Y1356-MET dimer, phospho-Gab1 {O4'-phospho-L-tyrosine at 627, O4'-phospho-L-tyrosine at 659, O4'-phospho-L-tyrosine at 447, O4'-phospho-L-tyrosine at 472, O4'-phospho-L-tyrosine at 589}
  HGF:p-4Y-MET:p-5Y-GAB1, HGF:p-4Y-MET:GRB2-1:p-5Y-GAB1:CRK,CRKL:GGA3:ARF6:GTP = complex of ARF6:GTP, HGF:p-4Y-MET:p-5Y-GAB1, HGF:p-4Y-MET:GRB2-1:p-5Y-GAB1:CRK,CRKL, GGA3
Evidence (PubMed): 21664574
Follows, from another pathway: GAB1 recruits CRK,CRKL to MET (in MET activates RAP1 and RAC1)
Leads to: step 2

Step 2: RAB4:GTP promotes recycling of activated MET receptor to the plasma membrane
Reaction: HGF:p-4Y-MET:p-5Y-GAB1, HGF:p-4Y-MET:GRB2-1:p-5Y-GAB1:CRK,CRKL:GGA3:ARF6:GTP [recycling endosome membrane] -> HGF:p-Y1234,Y1235,Y1349,Y1356-MET dimer [plasma membrane]
Positive regulators: GGC-RAB4:GTP [recycling endosome membrane]
Where:
  GGC-RAB4:GTP = complex of GGC-RAB4, GTP
  GGC-RAB4 = any of GGC-RAB4A (Rab4a), GGC-RAB4B (Rab4b)
  GGC-RAB4A (Rab4a): with S-geranylgeranyl-L-cysteine at 216, S-geranylgeranyl-L-cysteine at 218
  GGC-RAB4B (Rab4b): with S-geranylgeranyl-L-cysteine at 211, S-geranylgeranyl-L-cysteine at 213
Evidence (PubMed): 21664574

Participating genes (10): Arf6, Crk, Crkl, Gab1, Gga3, Grb2, Hgf, Met, Rab4a, Rab4b